# Solute transport > carrier-mediated transport > MFS superfamily > phosphate transporter (PHT1)

Organism: Ceratophyllum demersum
Source: MapMan bin assignment (PLAZA 5.0)

Genes assigned to this bin (7):
- CDE02G0438
- CDE02G2344
- CDE02G2498
- CDE06G0658
- CDE06G1378
- CDE06G2388
- CDE06G2394

Identifier: 24.2.2.6
Parent bin: Solute transport > carrier-mediated transport > MFS superfamily
